Organism: Oryza sativa ssp. indica
Source: MapMan bin assignment (PLAZA 5.0)

Genes assigned to this bin (1):
- OsR498G0408703900.01

MapMan bin: Protein biosynthesis > organelle machinery > plastidial ribosome > small ribosomal subunit proteome > component psPSRP3
Identifier: 17.7.2.2.23
Parent bin: Protein biosynthesis > organelle machinery > plastidial ribosome > small ribosomal subunit proteome
